# Protein modification > phosphorylation > protein dual-specifity phosphatase families > MAP-kinase phosphatase

Organism: Brassica rapa
Source: MapMan bin assignment (PLAZA 5.0)

Genes assigned to this bin (8):
BraA05t22908Z, BraA01t03272Z, BraA09t41593Z, BraA07t28670Z, BraA04t16180Z, BraA06t26390Z, BraA03t13569Z, BraA07t28459Z

Identifier: 18.4.27.1
Parent bin: Protein modification > phosphorylation > protein dual-specifity phosphatase families
